Pentose phosphate pathway in Flavobacterium zepuense

Class: Carbohydrate degradation. Proteins placed by automatic annotation (unreviewed entries).

Sub-pathway: D-glyceraldehyde 3-phosphate and beta-D-fructose 6-phosphate from D-ribose 5-phosphate and D-xylulose 5-phosphate (non-oxidative stage)
Step 2 of 3: transaldolase (EC 2.2.1.2). Genes: fsa (FMM05_09590, A0A552V2Q4), fsa (FMM05_10095, A0A552V2X7)
  D-sedoheptulose 7-phosphate + D-glyceraldehyde 3-phosphate = D-erythrose 4-phosphate + beta-D-fructose 6-phosphate [RHEA:17053]
